Solute transport > primary active transport > P-type ATPase superfamily > P4 family > phospholipid flippase complex > P4-type ATPase component ALA
Magnolia biondii, MapMan bin assignment (PLAZA 5.0)

Identifier: 24.1.2.4.1.1
Parent bin: Solute transport > primary active transport > P-type ATPase superfamily > P4 family > phospholipid flippase complex

Genes assigned to this bin (20):
- MBI01_g13065_MAGBIO
- MBI01_g20337_MAGBIO
- MBI03_g05805_MAGBIO
- MBI04_g09740_MAGBIO
- MBI04_g34754_MAGBIO
- MBI06_g11042_MAGBIO
- MBI08_g07886_MAGBIO
- MBI10_g14556_MAGBIO
- MBI10_g18314_MAGBIO
- MBI13_g13898_MAGBIO
- MBI15_g37780_MAGBIO
- MBI16_g11617_MAGBIO
- MBI16_g36052_MAGBIO
- MBI17_g05506_MAGBIO
- MBI17_g18371_MAGBIO
- MBI18_g27942_MAGBIO
- MBI18_g37405_MAGBIO
- MBI18_g41916_MAGBIO
- MBI19_g22483_MAGBIO
- MBI19_g22484_MAGBIO
